Protein biosynthesis > translation initiation > Pre-Initiation Complex (PIC) module > eIF2 Met-tRNA binding factor activity > eIF2 Met-tRNA binding factor complex > component eIF2-beta
Allium sativum, MapMan bin assignment (PLAZA 5.0)

Identifier: 17.4.1.2.1.2
Parent bin: Protein biosynthesis > translation initiation > Pre-Initiation Complex (PIC) module > eIF2 Met-tRNA binding factor activity > eIF2 Met-tRNA binding factor complex

Genes assigned to this bin (2):
- Asa5G02485
- Asa7G06722
